# C5-Branched dibasic acid metabolism - Streptomyces bingchenggensis
KEGG pathway sbh00660
Organism: Streptomyces bingchenggensis (Prokaryotes > Bacteria > Actinomycetota > Streptomyces)
Derived from the reference map by orthology, which does not show that the pathway is active here.
Class: Metabolism > Carbohydrate metabolism

[Isoleucine biosynthesis, pyruvate => 2-oxobutanoate (module M00535, partly present)]
(1) Pyruvate => (R)-2-Methylmalate. Reaction R07399. No gene is listed for this step.
(2) (R)-2-Methylmalate <=> 2-Methylmaleate. (R)-2-Methylmalate <=> 2-Methylmaleate + H2O (R03896, EC 4.2.1.35). Catalysed by 3-isopropylmalate/(R)-2-methylmalate dehydratase large subunit: leuC (SBI_03511); 3-isopropylmalate/(R)-2-methylmalate dehydratase small subunit: leuD (SBI_03510).
(3) 2-Methylmaleate <=> D-erythro-3-Methylmalate. 2-Methylmaleate + H2O <=> D-erythro-3-Methylmalate (R03898, EC 4.2.1.35). Catalysed by 3-isopropylmalate/(R)-2-methylmalate dehydratase large subunit: leuC; 3-isopropylmalate/(R)-2-methylmalate dehydratase small subunit: leuD.
(4) D-erythro-3-Methylmalate <=> 2-Oxobutanoate. 2-Oxobutanoate + CO2 + NADH + H+ <=> D-erythro-3-Methylmalate + NAD+ (R00994, EC 1.1.1.85). Catalysed by 3-isopropylmalate dehydrogenase: SBI_03531.

[Further reactions]
Pyruvate => Parapyruvate. Parapyruvate <=> 2 Pyruvate (R00008, EC 4.1.3.17). Catalysed by 4-hydroxy-4-methyl-2-oxoglutarate aldolase: SBI_00394, SBI_05192, SBI_07574.
Pyruvate => (S)-2-Acetolactate. (S)-2-Acetolactate + CO2 <=> 2 Pyruvate (R00226, EC 2.2.1.6). Catalysed by acetolactate synthase I/II/III large subunit: ilvB1 (SBI_00397), ilvB3 (SBI_03557); acetolactate synthase I/III small subunit: ilvH (SBI_03556).
L-threo-3-Methylaspartate <=> L-Glutamate (R00262, EC 5.4.99.1). Catalysed by methylaspartate mutase sigma subunit: SBI_00836; methylaspartate mutase epsilon subunit: SBI_00835.
Itaconate <=> Itaconyl-CoA. ATP + Itaconate + CoA <=> ADP + Orthophosphate + Itaconyl-CoA (R02404, EC 6.2.1.5). Catalysed by succinyl-CoA synthetase alpha subunit: SBI_02712, sucD (SBI_04759); succinyl-CoA synthetase beta subunit: sucC (SBI_02713), sucC (SBI_04760).
Itaconyl-CoA <=> Itaconate. Succinyl-CoA + Itaconate <=> Succinate + Itaconyl-CoA (R02407, EC 2.8.3.-). Catalysed by itaconate CoA-transferase: SBI_00762, SBI_01684.
(3S)-Citramalyl-CoA <=> Pyruvate. (3S)-Citramalyl-CoA <=> Acetyl-CoA + Pyruvate (R00237, EC 4.1.3.25). Catalysed by (S)-citramalyl-CoA lyase: SBI_09084.
(3S)-Citramalyl-CoA <=> Itaconyl-CoA. (3S)-Citramalyl-CoA <=> Itaconyl-CoA + H2O (R02491, EC 4.2.1.56). Catalysed by itaconyl-CoA hydratase: SBI_09088; itaconyl-CoA hydratase / mesaconyl-C4 CoA hydratase: SBI_00757.
(S)-2-Methylmalate <=> (3S)-Citramalyl-CoA. Succinyl-CoA + (S)-2-Methylmalate <=> Succinate + (3S)-Citramalyl-CoA (R03154, EC 2.8.3.22). Catalysed by itaconate CoA-transferase: SBI_00762, SBI_01684.

[Compounds on the reference map, across all species]
Pyruvate; L-Glutamate; 2-Oxoglutarate; Acetate; Glyoxylate; Propanoyl-CoA; 2-Oxobutanoate; cis-Aconitate; Itaconate; Itaconyl-CoA; 4-Methylene-L-glutamate; (R)-Acetoin; (3S)-Citramalyl-CoA; 4-Methylene-L-glutamine; Mesaconate; 2-Methylmaleate; (R)-2-Methylmalate; (S)-2-Methylmalate; 2-Hydroxyglutarate; Propanoyl phosphate; L-threo-3-Methylaspartate; (S)-2-Acetolactate; L-erythro-3-Methylmalyl-CoA; 2-Methylfumaryl-CoA; L-threo-3-Methylmalate; Methyloxaloacetate; D-threo-3-Methylmalate; D-erythro-3-Methylmalate; Parapyruvate; 4-Hydroxy-4-methylglutamate; 4-Methylene-2-oxoglutarate; 4-Methyl-L-glutamate
